# Phenylalanine, tyrosine and tryptophan biosynthesis - Arthrobacter sulfonylureivorans
KEGG pathway asuf00400
Organism: Arthrobacter sulfonylureivorans (Prokaryotes > Bacteria > Actinomycetota > Arthrobacter)
Genes are placed on KEGG's reference pathway by orthology. The organism may not use every step.
Class: Metabolism > Amino acid metabolism

Shikimate pathway, phosphoenolpyruvate + erythrose-4P => chorismate (module M00022, partly present)
Step 1: Phosphoenolpyruvate + D-Erythrose 4-phosphate => 2-Dehydro-3-deoxy-D-arabino-heptonate 7-phosphate. Phosphoenolpyruvate + D-Erythrose 4-phosphate + H2O <=> 2-Dehydro-3-deoxy-D-arabino-heptonate 7-phosphate + Orthophosphate (R01826, EC 2.5.1.54). Catalysed by 3-deoxy-7-phosphoheptulonate synthase: MNQ99_04285, MNQ99_12065.
Step 2: 2-Dehydro-3-deoxy-D-arabino-heptonate 7-phosphate => 3-Dehydroquinate. 2-Dehydro-3-deoxy-D-arabino-heptonate 7-phosphate <=> 3-Dehydroquinate + Orthophosphate (R03083, EC 4.2.3.4). Catalysed by 3-dehydroquinate synthase: aroB (MNQ99_09985).
Step 3: 3-Dehydroquinate <=> 3-Dehydroshikimate. 3-Dehydroquinate <=> 3-Dehydroshikimate + H2O (R03084, EC 4.2.1.10). Catalysed by 3-dehydroquinate dehydratase II: aroQ (MNQ99_04135).
Step 4: 3-Dehydroshikimate <=> Shikimate. Reaction R02413. No gene is listed for this step.
Step 5: Shikimate => Shikimate 3-phosphate. ATP + Shikimate <=> ADP + Shikimate 3-phosphate (R02412, EC 2.7.1.71). Catalysed by shikimate kinase: MNQ99_09980.
Step 6: Shikimate 3-phosphate <=> 5-O-(1-Carboxyvinyl)-3-phosphoshikimate. Phosphoenolpyruvate + Shikimate 3-phosphate <=> Orthophosphate + 5-O-(1-Carboxyvinyl)-3-phosphoshikimate (R03460, EC 2.5.1.19). Catalysed by 3-phosphoshikimate 1-carboxyvinyltransferase: aroA (MNQ99_07445).
Step 7: 5-O-(1-Carboxyvinyl)-3-phosphoshikimate => Chorismate. 5-O-(1-Carboxyvinyl)-3-phosphoshikimate <=> Chorismate + Orthophosphate (R01714, EC 4.2.3.5). Catalysed by chorismate synthase: aroC (MNQ99_09975).

Tryptophan biosynthesis, chorismate => tryptophan (module M00023, partly present)
Step 1: Chorismate => Anthranilate. Chorismate + Ammonia <=> Anthranilate + Pyruvate + H2O (R00985, EC 4.1.3.27). Catalysed by anthranilate synthase component I: MNQ99_11340. Alternatively: Chorismate + L-Glutamine <=> Anthranilate + Pyruvate + L-Glutamate (R00986, EC 4.1.3.27). Catalysed by anthranilate synthase component I: MNQ99_11340.
Step 2: Anthranilate <=> N-(5-Phospho-D-ribosyl)anthranilate. N-(5-Phospho-D-ribosyl)anthranilate + Diphosphate <=> Anthranilate + 5-Phospho-alpha-D-ribose 1-diphosphate (R01073, EC 2.4.2.18). Catalysed by anthranilate phosphoribosyltransferase: trpD (MNQ99_10320).
Step 3: N-(5-Phospho-D-ribosyl)anthranilate <=> 1-(2-Carboxyphenylamino)-1-deoxy-D-ribulose 5-phosphate (R03509, EC 5.3.1.24). Catalysed by phosphoribosylanthranilate isomerase: MNQ99_14950; phosphoribosyl isomerase A: priA (MNQ99_12430).
Step 4: 1-(2-Carboxyphenylamino)-1-deoxy-D-ribulose 5-phosphate <=> Indoleglycerol phosphate. 1-(2-Carboxyphenylamino)-1-deoxy-D-ribulose 5-phosphate <=> Indoleglycerol phosphate + CO2 + H2O (R03508, EC 4.1.1.48). Catalysed by indole-3-glycerol phosphate synthase: trpC (MNQ99_11325).
Step 5: Indoleglycerol phosphate <=> L-Tryptophan. L-Serine + Indoleglycerol phosphate <=> L-Tryptophan + D-Glyceraldehyde 3-phosphate + H2O (R02722, EC 4.2.1.20). Catalysed by tryptophan synthase alpha chain: trpA (MNQ99_11315); tryptophan synthase beta chain: trpB (MNQ99_11320).

Phenylalanine biosynthesis, chorismate => phenylpyruvate => phenylalanine (module M00024, partly present)
Step 1: Chorismate <=> Prephenate (R01715, EC 5.4.99.5). Catalysed by chorismate mutase: MNQ99_06805.
Step 2: Prephenate => Phenylpyruvate. Prephenate <=> Phenylpyruvate + H2O + CO2 (R01373, EC 4.2.1.51). Catalysed by prephenate dehydratase: pheA (MNQ99_00625), MNQ99_03200.
Step 3: Phenylpyruvate <=> L-Phenylalanine. L-Phenylalanine + 2-Oxoglutarate <=> Phenylpyruvate + L-Glutamate (R00694, EC 2.6.1.1, 2.6.1.9). Catalysed by aspartate aminotransferase: MNQ99_05040; histidinol-phosphate aminotransferase: MNQ99_01905, MNQ99_12450.

Tyrosine biosynthesis, chorismate => HPP => tyrosine (module M00025, partly present)
Step 1: Chorismate <=> Prephenate. Reaction R01715 (MNQ99_06805), as in step 1 of module M00024.
Step 2: Prephenate <=> 3-(4-Hydroxyphenyl)pyruvate. Prephenate + NAD+ <=> 3-(4-Hydroxyphenyl)pyruvate + CO2 + NADH + H+ (R01728, EC 1.3.1.12). Catalysed by prephenate dehydrogenase: MNQ99_12155.
Step 3: 3-(4-Hydroxyphenyl)pyruvate <=> L-Tyrosine. L-Tyrosine + 2-Oxoglutarate <=> 3-(4-Hydroxyphenyl)pyruvate + L-Glutamate (R00734, EC 2.6.1.1, 2.6.1.9). Catalysed by aspartate aminotransferase: MNQ99_05040; histidinol-phosphate aminotransferase: MNQ99_01905, MNQ99_12450.

Further reactions
  L-Arogenate => L-Phenylalanine. L-Arogenate <=> L-Phenylalanine + H2O + CO2 (R00691, EC 4.2.1.51). Catalysed by prephenate dehydratase: pheA, MNQ99_03200.
  Indoleglycerol phosphate <=> Indole. Indoleglycerol phosphate <=> Indole + D-Glyceraldehyde 3-phosphate (R02340, EC 4.2.1.20). Catalysed by tryptophan synthase alpha chain: trpA; tryptophan synthase beta chain: trpB.
  Indole => L-Tryptophan. L-Serine + Indole <=> L-Tryptophan + H2O (R00674, EC 4.2.1.20). Catalysed by tryptophan synthase alpha chain: trpA; tryptophan synthase beta chain: trpB.
